One subsystem of 244292.6 (emmamglass/ProbioticsAndWomensHealth), a genome-scale metabolic model of Mycobacterium nebraskense: 26 reactions and 35 genes.
The model file names no subsystems; reactions are grouped by the subsystem or pathway that their identifiers have in BiGG, VMH, KEGG or MetaCyc, so a group may be only a fragment of its pathway.
The model names genes by KEGG entries, such as myo:OEM_11760. These are probably homologs, not this organism's own genes.

- L-Adrenaline + H2O + O2 → 3,4-Dihydroxymandelaldehyde + H2O2 + Methanamine in the cytosol. Adrenaline Oxidase (EC 1.4.3.4), encoded by myo:OEM_11760 or mit:OCO_39080.
- NADH + H+ + 3,4-Dihydroxymandelaldehyde ⇌ 3,4-Dihydroxyphenylethyleneglycol + NAD in the cytosol. 3,4-Dihydroxyphenylglycolaldehyde Reductase (EC 1.1.1.1), encoded by myo:OEM_49560 or bts:Btus_1061 or mit:OCO_05980 or mmal:CKJ54_12165 or gpo:GPOL_c28920 or lil:LA_0325 or mkn:MKAN_22935 or mdr:MDOR_25280 or mchi:AN480_10860 or mdx:BTO20_30845 or mdx:BTO20_12475 or msm:MSMEG_6616 or fal:FRAAL5274 or nfa:NFA_35620 or rpb:RPB_1148 or mpa:MAP_1613c or mfj:MFLOJ_41770 or mthn:4412656_03991 or myn:MyAD_16650.
- S-Adenosyl-L-methionine + 3,4-Dihydroxyphenylethyleneglycol ⇌ 3-Methoxy-4-hydroxyphenylethyleneglycol + S-Adenosyl-homocysteine + H+ in the cytosol. S-Adenosyl-L-methionine:catechol O-methyltransferase (EC 2.1.1.6), encoded by mul:MUL_1691 or mmal:CKJ54_13315.
- S-Adenosyl-L-methionine + L-Adrenaline ⇌ S-Adenosyl-homocysteine + H+ + L-Metanephrine in the cytosol. Adrenaline O-Methyltransferase (EC 2.1.1.6), encoded by mul:MUL_1691 or mmal:CKJ54_13315.
- Dihydroxymandelic acid + S-Adenosyl-L-methionine ⇌ Vanillylmandelic acid + S-Adenosyl-homocysteine + H+ in the cytosol. S-Adenosyl-L-methionine:catechol O-methyltransferase (EC 2.1.1.6), encoded by mul:MUL_1691 or mmal:CKJ54_13315.
- S-Adenosyl-L-methionine + Dopamine ⇌ S-Adenosyl-homocysteine + H+ + 3-Methoxytyramine in the cytosol. RXN6666-7 (EC 2.1.1.6), encoded by mul:MUL_1691 or mmal:CKJ54_13315.
- Homoprotocatechuate + S-Adenosyl-L-methionine ⇌ Homovanillate + S-Adenosyl-homocysteine + H+ in the cytosol. S-Adenosyl-L-methionine:catechol O-methyltransferase (EC 2.1.1.25, 2.1.1.6), encoded by mul:MUL_1691 or mmal:CKJ54_13315.
- S-Adenosyl-L-methionine + Arterenol ⇌ S-Adenosyl-homocysteine + H+ + L-Normetanephrine in the cytosol. Noradrenaline O-Methyltransferase (EC 2.1.1.6), encoded by mul:MUL_1691 or mmal:CKJ54_13315.
- L-Normetanephrine + H2O + O2 → 3-Methoxy-4-hydroxyphenylglycolaldehyde + NH3 + H2O2 in the cytosol. Normetanephrine Oxidase (EC 1.4.3.4), encoded by myo:OEM_11760 or mit:OCO_39080.
- 3-Methoxytyramine + H2O + O2 → 3-Methoxy-4-hydroxyphenylacetaldehyde + NH3 + H2O2 in the cytosol. 3-Methoxytyramine:Oxygen Oxidoreductase (Deaminating) (Copper-Containing) (EC 1.4.3.4), encoded by myo:OEM_11760 or mit:OCO_39080.
- L-Metanephrine + H2O + O2 → H2O2 + Methanamine + 3-Methoxy-4-hydroxyphenylglycolaldehyde in the cytosol. Metanephrine Oxidase (EC 1.4.3.4), encoded by myo:OEM_11760 or mit:OCO_39080.
- Dopamine + H2O + O2 → Protocatechuatealdehyde + NH3 + H2O2 in the cytosol. 4-(2-Aminoethyl)-1,2-benzenediol:oxygen (EC 1.4.3.21, 1.4.3.4, 1.4.3.6), encoded by myo:OEM_11760 or mit:OCO_39080.
- Tyramine + H2O + O2 → 4-Hydroxyphenylacetaldehyde + NH3 + H2O2 in the cytosol. Tyramine:oxygen oxidoreductase(deaminating)(flavin-containing) (EC 1.4.3.21, 1.4.3.4, 1.4.3.6), encoded by myo:OEM_11760 or mit:OCO_39080.
- Arterenol + H2O + O2 → NH3 + H2O2 + 3,4-Dihydroxymandelaldehyde in the cytosol. Noradrenaline Oxidase (EC 1.4.3.4), encoded by myo:OEM_11760 or mit:OCO_39080.
- Gentisate + O2 → Maleylpyruvate + H+ in the cytosol. Gentisate:oxygen 1,2-oxidoreductase (decyclizing) (EC 1.13.11.4), encoded by eba:ebA5613.
- Maleylpyruvate ⇌ 3-Fumarylpyruvate in the cytosol. 3-Maleylpyruvate cis-trans-isomerase (EC 5.2.1.2, 5.2.1.4), encoded by orn:DV701_12590 or gob:Gobs_3655.
- 3-Fumarylpyruvate + H2O → Pyruvate + H+ + Fumarate in the cytosol. 3-Fumarylpyruvate Fumarylhydrolase (EC 3.7.1.-, 3.7.1.20, 3.7.1.5), encoded by cwo:Cwoe_2814 or aqt:FN924_17550.
- Pyruvate + 4-Oxobutanoate ⇌ 2,4-Dihydroxyhept-2-enedioate in the cytosol. rxn01203 (EC 4.1.2.-), encoded by mav:MAV_5121 or mav:MAV_2618.
- 2-Oxohept-3-enedioate + H2O ⇌ 2,4-Dihydroxyhept-2-enedioate in the cytosol. rxn02883 (EC 4.2.1.-), encoded by mav:MAV_2617.
- 2-Hydroxyhepta-2,4-dienedioate + H2O ⇌ 2,4-Dihydroxyhept-2-enedioate in the cytosol. 2,4-dihydroxyhept-2-enedioate hydro-lyase (EC 4.2.1.-), encoded by mav:MAV_2617.
- L-Dopa + O2 → 4-(L-Alanin-3-yl)-2-hydroxy-cis,cis-muconate 6-semialdehyde + H+ in the cytosol. 3,4-Dihydroxy-L-Phenylalanine:Oxygen 4,5-Oxidoreductase (Recyclizing) (EC 1.13.11.-, 1.13.11.29), encoded by mtv:RVBD_0781.
- 3-Hydroxyphenylacetate + NADH + O2 + H+ → H2O + NAD + Homoprotocatechuate in the cytosol. 3-Hydroxyphenylacetate,NADH:oxygen oxidoreductase (3-hydroxylating) (EC 1.14.13.3, 1.14.14.9), encoded by bgl:bglu_2g17480.
- NADH + O2 + H+ + 4-Hydroxyphenylacetate → Homoprotocatechuate + H2O + NAD in the cytosol. 4-hydroxyphenylacetate,NADH:oxygen oxidoreductase (3-hydroxylating) (EC 1.14.13.3, 1.14.14.9), encoded by bgl:bglu_2g17480.
- O2 + Homogentisate → 4-Maleylacetoacetate + H+ in the cytosol. Homogentisate 1,2-dioxygenase (EC 1.13.11.5), encoded by mfj:MFLOJ_19930.
- 5-Carboxy-2-oxohept-3-enedioate + H+ → CO2 + 2-Hydroxyhepta-2,4-dienedioate in the cytosol. 5-Oxopent-3-ene-1,2,5-tricarboxylate carboxy-lyase (EC 4.1.1.68), encoded by sti:Sthe_2803.
- 2-Oxohept-3-enedioate ⇌ 2-Hydroxyhepta-2,4-dienedioate in the cytosol. rxn02885 (EC 5.3.2.M1, 5.3.3.-), encoded by sti:Sthe_2803.

Subsystem: Tyrosine metabolism